Glycerol degradation via glycerol kinase pathway in Roseivivax sediminis

Class: Polyol metabolism. Proteins placed by automatic annotation (unreviewed entries).

Sub-pathway: sn-glycerol 3-phosphate from glycerol
Step 1 of 1: glycerol kinase (EC 2.7.1.30). Genes: glpK (SAMN04515678_102303, A0A1I1UE77)
  glycerol + ATP = sn-glycerol 3-phosphate + ADP + H(+) [RHEA:21644]
